Tryptophan metabolism - Xylophilus sp. GOD-11R
KEGG pathway xyg00380
Organism: Xylophilus sp. GOD-11R (Prokaryotes > Bacteria > Betaproteobacteria > Xylophilus)
Projected from a reference pathway through KEGG orthologs, so not all of it need apply to this organism.
Class: Metabolism > Amino acid metabolism

[Reactions]
  L-Formylkynurenine => L-Kynurenine. L-Formylkynurenine + H2O <=> Formate + L-Kynurenine (R01959, EC 3.5.1.9). Catalysed by arylformamidase: R9X41_12405, R9X41_18615.
  2-Amino-3-carboxymuconate semialdehyde => 2-Aminomuconate semialdehyde. 2-Amino-3-carboxymuconate semialdehyde <=> 2-Aminomuconate semialdehyde + CO2 (R04323, EC 4.1.1.45). Catalysed by aminocarboxymuconate-semialdehyde decarboxylase: R9X41_06565.
  5-Hydroxy-L-tryptophan => Serotonin. 5-Hydroxy-L-tryptophan <=> Serotonin + CO2 (R02701, EC 4.1.1.28). Catalysed by aromatic-L-amino-acid/L-tryptophan decarboxylase: R9X41_09215.
  L-Tryptophan => Tryptamine. L-Tryptophan <=> Tryptamine + CO2 (R00685, EC 4.1.1.105, 4.1.1.28). Catalysed by aromatic-L-amino-acid/L-tryptophan decarboxylase: R9X41_09215.
  3-Hydroxyanthranilate => Cinnavalininate. 2 3-Hydroxyanthranilate + 4 Oxygen <=> Cinnavalininate + 2 Superoxide + 2 Hydrogen peroxide + 2 H+ (R02670, EC 1.11.1.21, 1.11.1.6). Catalysed by catalase: R9X41_01055, R9X41_05575, R9X41_17005; catalase-peroxidase: katG (R9X41_02195).
  Indole-3-acetaldehyde => Indole-3-acetate. Indole-3-acetaldehyde + NAD+ + H2O <=> Indole-3-acetate + NADH + H+ (R02678, EC 1.2.1.3). Catalysed by aldehyde dehydrogenase (NAD+): R9X41_06545.
  (Indol-3-yl)acetamide => Indole-3-acetate. (Indol-3-yl)acetamide + H2O <=> Indole-3-acetate + Ammonia (R03096, EC 3.5.1.4). Catalysed by amidase: R9X41_01875, R9X41_09820, R9X41_15925, R9X41_20190.
  3-Indoleacetonitrile => Indole-3-acetate. 3-Indoleacetonitrile + 2 H2O <=> Indole-3-acetate + Ammonia (R03093, EC 3.5.5.1). Catalysed by nitrilase: R9X41_15815.
  3-Indoleacetonitrile => (Indol-3-yl)acetamide. (Indol-3-yl)acetamide <=> 3-Indoleacetonitrile + H2O (R04020, EC 4.2.1.84). Catalysed by nitrile hydratase subunit alpha: R9X41_06340, R9X41_06450, R9X41_15665; nitrile hydratase subunit beta: nthB (R9X41_06335), R9X41_06455, nthB (R9X41_15670).
  Formylanthranilate => Anthranilate. Formylanthranilate + H2O <=> Formate + Anthranilate (R00988, EC 3.5.1.9). Catalysed by arylformamidase: R9X41_12405, R9X41_18615.
  2-Oxoadipate => Glutaryl-CoA. 2-Oxoadipate + CoA + NAD+ <=> Glutaryl-CoA + CO2 + NADH + H+ (R01933, EC 1.2.1.-). Catalysed by dihydrolipoyl dehydrogenase: lpdA (R9X41_07480), lpdA (R9X41_13095); 2-oxoglutarate dehydrogenase E2 component (dihydrolipoamide succinyltransferase): odhB (R9X41_13100).
  Glutaryl-CoA => Crotonoyl-CoA. Glutaryl-CoA + Electron-transferring flavoprotein <=> Crotonoyl-CoA + Reduced electron-transferring flavoprotein + CO2 (R02488, EC 1.3.8.6). Catalysed by glutaryl-CoA dehydrogenase: R9X41_05160.
  Crotonoyl-CoA => (S)-3-Hydroxybutanoyl-CoA. (S)-3-Hydroxybutanoyl-CoA <=> Crotonoyl-CoA + H2O (R03026, EC 4.2.1.17). Catalysed by enoyl-CoA hydratase: R9X41_20815, R9X41_00475.
  Acetoacetyl-CoA => Acetyl-CoA. 2 Acetyl-CoA <=> CoA + Acetoacetyl-CoA (R00238, EC 2.3.1.16, 2.3.1.9). Catalysed by acetyl-CoA C-acetyltransferase: bktB (R9X41_01450), R9X41_04960, R9X41_05205, R9X41_06250, R9X41_06935.
  5-Hydroxy-N-formylkynurenine => 5-Hydroxykynurenine. 5-Hydroxy-N-formylkynurenine + H2O <=> 5-Hydroxykynurenine + Formate (R04911, EC 3.5.1.9). Catalysed by arylformamidase: R9X41_12405, R9X41_18615.
  5-Hydroxykynurenine => 5-Hydroxykynurenamine. 5-Hydroxykynurenamine + CO2 <=> 5-Hydroxykynurenine (R04909, EC 4.1.1.28). Catalysed by aromatic-L-amino-acid/L-tryptophan decarboxylase: R9X41_09215.
  5-Hydroxyindoleacetaldehyde => 5-Hydroxyindoleacetate. 5-Hydroxyindoleacetaldehyde + NAD+ + H2O <=> 5-Hydroxyindoleacetate + H+ + NADH (R04903, EC 1.2.1.3). Catalysed by aldehyde dehydrogenase (NAD+): R9X41_06545.
